Pyruvate fermentation to lactate in Anopheles minimus

Class: Fermentation. Proteins placed by automatic annotation (unreviewed entries).

Sub-pathway: (S)-lactate from pyruvate
Step 1 of 1: L-lactate dehydrogenase (EC 1.1.1.27). Genes: AMIN008183 (A0A182WCU6)
  (S)-lactate + NAD(+) = pyruvate + NADH + H(+) [RHEA:23444]
